Pathway: Ubiquinone and other terpenoid-quinone biosynthesis - Desulfoglaeba alkanexedens
KEGG pathway dax00130
Organism: Desulfoglaeba alkanexedens (Prokaryotes > Bacteria > Thermodesulfobacteriota > Desulfoglaeba)
Derived from the reference map by orthology, which does not show that the pathway is active here.
Class: Metabolism > Metabolism of cofactors and vitamins

[Menaquinone biosynthesis, futalosine pathway (module M00930, complete in this genome)]
1) Chorismate => 3-[(1-Carboxyvinyl)oxy]benzoate. Chorismate <=> 3-[(1-Carboxyvinyl)oxy]benzoate + H2O (R10666, EC 4.2.1.151). Catalysed by chorismate dehydratase: FDQ92_08510.
2) 3-[(1-Carboxyvinyl)oxy]benzoate => 6-Amino-6-deoxyfutalosine. S-Adenosyl-L-methionine + 3-[(1-Carboxyvinyl)oxy]benzoate + H2O <=> 6-Amino-6-deoxyfutalosine + L-Methionine + HCO3- (R10667, EC 2.5.1.120). Catalysed by aminodeoxyfutalosine synthase: mqnE (FDQ92_08525).
3) 6-Amino-6-deoxyfutalosine => Futalosine. 6-Amino-6-deoxyfutalosine + H2O <=> Futalosine + Ammonia (R10695, EC 3.5.4.40). Catalysed by aminodeoxyfutalosine deaminase: FDQ92_08515.
4) Futalosine => Dehypoxanthine futalosine. Futalosine + H2O <=> Dehypoxanthine futalosine + Hypoxanthine (R08587, EC 3.2.2.26). Catalysed by futalosine hydrolase: FDQ92_05880.
5) Dehypoxanthine futalosine => Cyclic dehypoxanthine futalosine. Dehypoxanthine futalosine + S-Adenosyl-L-methionine <=> Cyclic dehypoxanthine futalosine + 5'-Deoxyadenosine + L-Methionine (R08588, EC 1.21.98.1). Catalysed by cyclic dehypoxanthinyl futalosine synthase: mqnC (FDQ92_08520).
6) Cyclic dehypoxanthine futalosine => 1,4-Dihydroxy-6-naphthoate. Cyclic dehypoxanthine futalosine <=> 1,4-Dihydroxy-6-naphthoate + Glycerone (R08589, EC 4.1.99.29). Catalysed by 5,8-dihydroxy-2-naphthoate synthase: FDQ92_05885.

[Further reactions]
  4-Hydroxybenzoate + all-trans-Polyprenyl diphosphate => 4-Hydroxy-3-polyprenylbenzoate. all-trans-Polyprenyl diphosphate + 4-Hydroxybenzoate <=> 4-Hydroxy-3-polyprenylbenzoate + Diphosphate (R05000, EC 2.5.1.39). Catalysed by 4-hydroxybenzoate polyprenyltransferase: FDQ92_04315.
  2-Methoxy-6-all-trans-polyprenyl-1,4-benzoquinol => 5-Methoxy-2-methyl-3-(all-trans-polyprenyl)benzene-1,4-diol. S-Adenosyl-L-methionine + 2-Methoxy-6-all-trans-polyprenyl-1,4-benzoquinol <=> S-Adenosyl-L-homocysteine + 5-Methoxy-2-methyl-3-(all-trans-polyprenyl)benzene-1,4-diol (R09737, EC 2.1.1.201). Catalysed by demethylmenaquinone methyltransferase / 2-methoxy-6-polyprenyl-1,4-benzoquinol methylase: ubiE (FDQ92_04320).
  Demethylmenaquinol => Menaquinol. Demethylmenaquinol + S-Adenosyl-L-methionine <=> Menaquinol + S-Adenosyl-L-homocysteine (R09736, EC 2.1.1.163). Catalysed by demethylmenaquinone methyltransferase / 2-methoxy-6-polyprenyl-1,4-benzoquinol methylase: ubiE.
  4-Hydroxy-3-polyprenylbenzoate => 2-Polyprenylphenol. 2-Polyprenylphenol + CO2 <=> 4-Hydroxy-3-polyprenylbenzoate (R04985, EC 4.1.1.98). Catalysed by 4-hydroxy-3-polyprenylbenzoate decarboxylase: FDQ92_04325; flavin prenyltransferase: FDQ92_08505.
  Phylloquinone => Phylloquinol. Phylloquinone + NADH + H+ <=> Phylloquinol + NAD+ (R03816, EC 1.6.5.2). Catalysed by NAD(P)H dehydrogenase (quinone): FDQ92_06085.
  Menaquinone => Menaquinol. Menaquinone + H+ + NADH <=> Menaquinol + NAD+ (R02964, EC 1.6.5.2). Catalysed by NAD(P)H dehydrogenase (quinone): FDQ92_06085.
  2-Polyprenyl-6-methoxy-1,4-benzoquinone + S-Adenosyl-L-methionine <=> 2-Polyprenyl-3-methyl-6-methoxy-1,4-benzoquinone + S-Adenosyl-L-homocysteine (R08774). Catalysed by demethylmenaquinone methyltransferase / 2-methoxy-6-polyprenyl-1,4-benzoquinol methylase: ubiE.

[Modules complete in this genome]
  Menaquinone biosynthesis, futalosine pathway (M00930)
